Cationic antimicrobial peptide (CAMP) resistance - Plesiomonas shigelloides
KEGG pathway pshi01503
Organism: Plesiomonas shigelloides (Prokaryotes > Bacteria > Enterobacteria > Plesiomonas)
Projected from a reference pathway through KEGG orthologs, so not all of it need apply to this organism.
Only part of this genome's gene assignments is listed here.
Class: Human Diseases > Drug resistance: antimicrobial

## Interactions and regulation (reference wiring, genes placed by orthology)
* Key: -> activation, -| inhibition, => induced expression, =| repressed expression, --- binding, -+- dissociation, ..> indirect effect, -/- lost interaction, ... state change.
* C18G peptide -> phoQ_2
* phoQ_2 -> phoP
* dppA_2 --- sapB
* gsiA_8 --- sapB
* gsiA_7 --- sapC
* nlpE_2 -> cpxA
* cpxA -> yycF
* yycF => amiB; ycfS; dsbA_1/dsbA_2; ppiA
* bepE_1/bepE_3 --- tolC/SAMEA2665130_0322 [tolC]
* lpxA -> KDO2-lipid A

## Genes
* lpxA (SAMEA2665130_2478): Acyl-[acyl-carrier-protein]--UDP-N-acetylglucosamine O-acyltransferase [K00677; EC 2.3.1.129]
* amiB (SAMEA2665130_2741): N-acetylmuramoyl-L-alanine amidase AmiB precursor [K01448; EC 3.5.1.28]
* dsbA_1 (SAMEA2665130_0082): Thiol:disulfide interchange protein DsbA precursor [K03673; EC 1.8.4.15]
* dsbA_2 (SAMEA2665130_0083): Thiol:disulfide interchange protein DsbA precursor [K03673; EC 1.8.4.15]
* eptA_1 (SAMEA2665130_0988): Phosphoethanolamine transferase eptA [K03760; EC 2.7.8.43]
* eptA_2 (SAMEA2665130_1535): Phosphoethanolamine transferase eptA [K03760; EC 2.7.8.43]
* ppiA (SAMEA2665130_2274): Peptidyl-prolyl cis-trans isomerase A precursor [K03767; EC 5.2.1.8]
* nlpE_2 (SAMEA2665130_2465): copper homeostasis protein (lipoprotein) [K06079]
* phoQ_2 (SAMEA2665130_1669): Sensor protein PhoQ [K07637; EC 2.7.13.3]
* cpxA (SAMEA2665130_2870): Sensor protein CpxA [K07640; EC 2.7.13.3]
* phoP (SAMEA2665130_1668): two-component system, OmpR family, response regulator PhoP [K07660]
* yycF (SAMEA2665130_2869): two-component system, OmpR family, response regulator CpxR [K07662]
* SAMEA2665130_0322: type I secretion outer membrane protein, TolC family [K12340]
* tolC (SAMEA2665130_0422): Outer membrane protein tolC precursor [K12340]
* bepE_1 (SAMEA2665130_0102): Efflux pump membrane transporter BepE [K18138]
* bepE_3 (SAMEA2665130_2251): Efflux pump membrane transporter BepE [K18138]
* dppA_2 (SAMEA2665130_1173): cationic peptide transport system substrate-binding protein [K19226]
* sapB (SAMEA2665130_1172): cationic peptide transport system permease protein [K19227]
* sapC (SAMEA2665130_1171): cationic peptide transport system permease protein [K19228]
* gsiA_8 (SAMEA2665130_1170): cationic peptide transport system ATP-binding protein [K19229]
* gsiA_7 (SAMEA2665130_1169): cationic peptide transport system ATP-binding protein [K19230]
* ycfS (SAMEA2665130_2039): Probable L,D-transpeptidase YcfS precursor [K19236]
